One subsystem of AGORA2 Prevotella timonensis 4401737, a genome-scale metabolic model of Prevotella timonensis 4401737, version 2.01: 5 reactions and 1 gene.
Reactions are grouped by the subsystem they have in other AGORA2 strains.

reaction | equation | compartment | EC | gene rule | PMID
Isoleucine Transaminase | 2-Oxoglutarate + L-isoleucine ⇌ 3-methyl-2-oxopentanoate + L-glutamate | cytoplasm | 2.6.1.42 | - | -
2-oxoisovalerate dehydrogenase (acylating; 3-methyl-2-oxopentanoate) | 3-methyl-2-oxopentanoate + Coenzyme A + Nicotinamide adenine dinucleotide → 2-methylbutanoyl-CoA(4-) + Carbon dioxide + Nicotinamide adenine dinucleotide - reduced | cytoplasm | 1.2.1.25 | - | -
L-leucine:NAD+ oxidoreductase(deaminating) | Water + L-leucine + Nicotinamide adenine dinucleotide ⇌ 4-methyl-2-oxopentanoate + proton + Nicotinamide adenine dinucleotide - reduced + Ammonium | cytoplasm | 1.4.1.9 | - | -
2-oxoisovalerate dehydrogenase (acylating; 4-methyl-2-oxopentaoate) | 4-methyl-2-oxopentanoate + Coenzyme A + Nicotinamide adenine dinucleotide ⇌ Carbon dioxide + Isovaleryl-CoA + Nicotinamide adenine dinucleotide - reduced | cytoplasm | 1.2.1.25 | - | -
Methylmalonyl Coenzyme A Decarboxylase | proton + (S)-methylmalonyl-CoA(5-) → Carbon dioxide + Propanoyl-CoA | cytoplasm | 4.1.1.9 | g.207241.CDS.2434 | -

Subsystem: Valine, leucine, and isoleucine metabolism